Organism: Thermobifida cellulosilytica TB100. Proteins placed by automatic annotation (unreviewed entries).

Member: apolipoprotein N-acyltransferase (EC 2.3.1.269). Genes: lnt (AC529_06320, A0A147KJJ7)
  N-terminal S-1,2-diacyl-sn-glyceryl-L-cysteinyl-[lipoprotein] + a glycerophospholipid = N-acyl-S-1,2-diacyl-sn-glyceryl-L-cysteinyl-[lipoprotein] + a 2-acyl-sn-glycero-3-phospholipid + H(+) [RHEA:48228]

Pathway: lipoprotein biosynthesis (N-acyl transfer) (protein modification) in Thermobifida cellulosilytica TB100.
